MapMan bin: Coenzyme metabolism > tetrahydrofolate metabolism > dihydrofolate synthetase
Species: Miscanthus sinensis
Database: MapMan bin assignment (PLAZA 5.0)
Identifier: 7.5.4
Parent bin: Coenzyme metabolism > tetrahydrofolate metabolism

Genes assigned to this bin (2):
- Misin15G141500
- Misin14G119200
